CDP-diacylglycerol biosynthesis in Micromonospora mirobrigensis

Class: Phospholipid metabolism. Proteins placed by automatic annotation (unreviewed entries).

Sub-pathway: CDP-diacylglycerol from sn-glycerol 3-phosphate
Step 3 of 3: phosphatidate cytidylyltransferase (EC 2.7.7.41). Genes: GA0070564_10192 (A0A1C4TZI5)
  a 1,2-diacyl-sn-glycero-3-phosphate + CTP + H(+) = a CDP-1,2-diacyl-sn-glycerol + diphosphate [RHEA:16229]
